Threonine and Lysine Metabolism in Sphingobacterium paucimobilis HER1398
Subsystem of EMBL GEMs Sphingobacterium paucimobilis HER1398, a genome-scale metabolic model of Sphingobacterium paucimobilis HER1398. It holds 11 reactions and 13 genes.
The model file names no subsystems; reactions are grouped by the subsystem or pathway that their identifiers have in BiGG, VMH, KEGG or MetaCyc, so a group may be only a fragment of its pathway.

- L-Aspartate + ATP ⇌ 4-Phospho-L-aspartate + ADP in the cytosol. Aspartate kinase (EC 2.7.2.4), encoded by WP_021068918.1 or WP_021070703.1.
- L-Aspartate 4-semialdehyde + NADP+ + Phosphate ⇌ 4-Phospho-L-aspartate + H+ + NADPH in the cytosol. Aspartate-semialdehyde dehydrogenase (EC 1.2.1.11), encoded by WP_021069393.1.
- L-Allo-threonine + NADP+ ⇌ L-2-Amino-3-oxobutanoate + H+ + NADPH in the cytosol. L-allo-threonine dehydrogenase (EC 1.1.1.381), encoded by WP_021070044.1.
- L-Homoserine + NADP+ ⇌ L-Aspartate 4-semialdehyde + H+ + NADPH in the cytosol. Homoserine dehydrogenase (NADPH) (EC 1.1.1.3), encoded by WP_021068918.1 or WP_021069912.1.
- L-Aspartate 4-semialdehyde + Pyruvate → 2,3-Dihydrodipicolinate + H+ + 2 H2O in the cytosol. Dihydrodipicolinate synthase, encoded by WP_021071555.1.
- H2O + N-Succinyl-LL-2,6-diaminoheptanedioate → LL-2,6-Diaminoheptanedioate + Succinate in the cytosol. Succinyl-diaminopimelate desuccinylase (EC 3.5.1.18), no gene assigned.
- LL-2,6-Diaminoheptanedioate ⇌ Meso-2,6-Diaminoheptanedioate in the cytosol. Diaminopimelate epimerase (EC 5.1.1.7), encoded by WP_021071187.1.
- Meso-2,6-Diaminoheptanedioate + H+ → CO2 + L-Lysine in the cytosol. Diaminopimelate decarboxylase (EC 4.1.1.20), encoded by WP_021070702.1.
- 2-Oxoglutarate + N-Succinyl-LL-2,6-diaminoheptanedioate ⇌ L-Glutamate + N-Succinyl-2-L-amino-6-oxoheptanedioate in the cytosol. Succinyldiaminopimelate transaminase (EC 2.6.1.17), encoded by WP_021069074.1 or WP_021070717.1 or WP_021071238.1.
- H2O + Succinyl-CoA + 2,3,4,5-Tetrahydrodipicolinate → CoA + N-Succinyl-2-L-amino-6-oxoheptanedioate in the cytosol. Tetrahydrodipicolinate succinylase (EC 2.3.1.117), encoded by WP_037458766.1.
- H2O + O-Phospho-L-homoserine → Phosphate + L-Threonine in the cytosol. Threonine synthase (EC 4.2.3.1), encoded by WP_021068920.1.